# Folate transport and metabolism - Advenella mimigardefordensis
KEGG pathway amim04981
Organism: Advenella mimigardefordensis (Prokaryotes > Bacteria > Betaproteobacteria > Advenella)
The steps and any description are KEGG's general ones. This genome's genes are matched to them by orthology.
Class: Organismal Systems > Digestive system

Genes:
- folA (MIM_c32650): dihydrofolate reductase [K00287; EC 1.5.1.3]
- metH (MIM_c36950): methionine synthase [K00548; EC 2.1.1.13]
- thyA (MIM_c32640): thymidylate synthase [K00560; EC 2.1.1.45]
- glyA (MIM_c29220): serine hydroxymethyltransferase [K00600; EC 2.1.2.1]
- MIM_c05220: 5-formyltetrahydrofolate cyclo-ligase [K01934; EC 6.3.3.2]
